Selenocysteinyl-tRNA(Sec) biosynthesis in Novacetimonas maltaceti

Class: Aminoacyl-tRNA biosynthesis. Proteins placed by automatic annotation (unreviewed entries).

Sub-pathway: L-seryl-tRNA(Sec) from L-serine and tRNA(Sec)
Step 1 of 1: serine--tRNA ligase (EC 6.1.1.11). Genes: serS (KMAL_16980, A0A2S3W1C5)
  tRNA(Sec) + L-serine + ATP = L-seryl-tRNA(Sec) + AMP + diphosphate + H(+) [RHEA:42580]
  tRNA(Ser) + L-serine + ATP = L-seryl-tRNA(Ser) + AMP + diphosphate + H(+) [RHEA:12292]
